CTP biosynthesis via de novo pathway in Microbacterium azadirachtae

Class: Pyrimidine metabolism. Proteins placed by automatic annotation (unreviewed entries).

Sub-pathway: UDP from UMP (UMPK route)
Step 1 of 1: UMP kinase (EC 2.7.4.22). Genes: pyrH (RL72_03511, A0A0F0KDP8), pyrH (RS86_03171, A0A0F0LHX2)
  UMP + ATP = UDP + ADP [RHEA:24400]

Sub-pathway: CTP from UDP
Step 2 of 2: CTP synthase (glutamine hydrolyzing) (EC 6.3.4.2). Genes: pyrG (RS86_02287, A0A0F0LJL8)
  UTP + L-glutamine + ATP + H2O = CTP + L-glutamate + ADP + phosphate + 2 H(+) [RHEA:26426]
  L-glutamine + H2O = L-glutamate + NH4(+) [RHEA:15889]
  UTP + NH4(+) + ATP = CTP + ADP + phosphate + 2 H(+) [RHEA:16597]
Step 2 of 2: CTP synthase (glutamine hydrolyzing) (EC 6.3.4.2). Genes: pyrG (RL72_00990, A0A0F0KZZ1)
  UTP + L-glutamine + ATP + H2O = CTP + L-glutamate + ADP + phosphate + 2 H(+) [RHEA:26426]
  UTP + NH4(+) + ATP = CTP + ADP + phosphate + 2 H(+) [RHEA:16597]
  L-glutamine + H2O = L-glutamate + NH4(+) [RHEA:15889]
